One subsystem of AGORA2 Klebsiella oxytoca ERR2221335, a genome-scale metabolic model of Klebsiella oxytoca ERR2221335, version 2.01: 9 reactions and 9 genes.
Reactions are grouped by the subsystem they have in other AGORA2 strains.

1. homocitrate synthase, EC 2.3.3.14
   Acetyl-CoA + 2-Oxoglutarate + H2O → CoA + H+ + Homocitrate  (cytoplasm)
   Genes: ERR2221335.contigs.RAST.CDS.2324

2. L-2-Amino-6-oxopimelate conversion to 2,3,4,5-Tetrahydrodipicolinate (spontaneous)
   L-2-Amino-6-oxopimelate → H2O + H+ + 2,3,4,5-Tetrahydrodipicolinate  (cytoplasm)

3. tetrahydrodipicolinate succinylase, EC 2.3.1.117
   H2O + Succinyl-CoA + 2,3,4,5-Tetrahydrodipicolinate → CoA + N-Succinyl-2-L-amino-6-oxoheptanedioate  (cytoplasm)
   Genes: ERR2221335.contigs.RAST.CDS.2024

4. succinyldiaminopimelate transaminase, EC 2.6.1.17
   2-Oxoglutarate + N-Succinyl-LL-2,6-diaminoheptanedioate ⇌ L-glutamate + N-Succinyl-2-L-amino-6-oxoheptanedioate  (cytoplasm)
   Genes: ERR2221335.contigs.RAST.CDS.284

5. succinyl-diaminopimelate desuccinylase, EC 3.5.1.18
   H2O + N-Succinyl-LL-2,6-diaminoheptanedioate → LL-2,6-Diaminoheptanedioate + Succinate  (cytoplasm)
   Genes: ERR2221335.contigs.RAST.CDS.3209

6. diaminopimelate epimerase, EC 5.1.1.7
   LL-2,6-Diaminoheptanedioate ⇌ meso-2,6-Diaminoheptanedioate  (cytoplasm)
   Genes: ERR2221335.contigs.RAST.CDS.832

7. diaminopimelate decarboxylase, EC 4.1.1.20
   meso-2,6-Diaminoheptanedioate + H+ → CO2 + L-lysine  (cytoplasm)
   Genes: ERR2221335.contigs.RAST.CDS.3602

8. Lysine 2,3-aminomutase (EC 5.4.3.2)
   L-lysine ⇌ (3S)-3,6-Diaminohexanoate  (cytoplasm)
   Genes: ERR2221335.contigs.RAST.CDS.2938

9. lysine decarboxylase, EC 4.1.1.18
   H+ + L-lysine → 1,5-Diaminopentane + CO2  (cytoplasm)
   Genes: ERR2221335.contigs.RAST.CDS.4365 or ERR2221335.contigs.RAST.CDS.2001

Subsystem: Lysine metabolism